Organism: Marinomonas fungiae. Proteins placed by automatic annotation (unreviewed entries).

Member: preQ1 synthase (EC 1.7.1.13). Genes: queF (Ga0061065_1058, A0A0K6ILD8)
  7-aminomethyl-7-carbaguanine + 2 NADP(+) = 7-cyano-7-carbaguanine + 2 NADPH + 3 H(+) [RHEA:13409]
Member: tRNA-guanosine(34) preQ1 transglycosylase (EC 2.4.2.29). Genes: tgt (Ga0061065_11321, A0A0K6IR53)
  7-aminomethyl-7-carbaguanine + guanosine(34) in tRNA = 7-aminomethyl-7-carbaguanosine(34) in tRNA + guanine [RHEA:24104]
Member: S-adenosylmethionine:tRNA ribosyltransferase-isomerase (EC 2.4.99.17). Genes: queA (Ga0061065_11320, A0A0K6IRT3)
  7-aminomethyl-7-carbaguanosine(34) in tRNA + S-adenosyl-L-methionine = epoxyqueuosine(34) in tRNA + adenine + L-methionine + 2 H(+) [RHEA:32155]
Member: epoxyqueuosine reductase (EC 1.17.99.6). Genes: queG (Ga0061065_102477, A0A0K6IJ56)
  epoxyqueuosine(34) in tRNA + AH2 = queuosine(34) in tRNA + A + H2O [RHEA:32159]

Pathway: tRNA-queuosine biosynthesis (trna modification) in Marinomonas fungiae.
